Organism: Anopheles epiroticus. Proteins placed by automatic annotation (unreviewed entries).

Member: dihydropyrimidine dehydrogenase (NADP(+)) (EC 1.3.1.2). Genes: AEPI006595 (A0A182PI33)
  5,6-dihydrouracil + NADP(+) = uracil + NADPH + H(+) [RHEA:18093]

Pathway: beta-alanine biosynthesis (amino-acid biosynthesis) in Anopheles epiroticus.
